# Porphyrin metabolism - Candidatus Methanoliparum sp. LAM-1
KEGG pathway melu00860
Organism: Candidatus Methanoliparum sp. LAM-1 (Prokaryotes > Archaea > Methanobacteriota > Methanoliparum)
The steps and any description are KEGG's general ones. This genome's genes are matched to them by orthology.
Class: Metabolism > Metabolism of cofactors and vitamins

Porphyrins are a group of chemical compounds with the backbone ring structure consisting of four linked pyrrole units. Metal complexes of porphyrins, as well as those of corrinoids with the one-carbon shorter ring structure, play important biological roles. They include iron-containing heme, magnesium-containing chlorophyll, nickel-containing coenzyme F430 and cobalt-containing cobamide (such as vitamin B12 coenzyme) as shown in this map.

## Cobalamin biosynthesis, anaerobic, uroporphyrinogen III => sirohydrochlorin => cobyrinate a,c-diamide (module M00924, partly present)
Step 1: Uroporphyrinogen III => Precorrin 2. 2 S-Adenosyl-L-methionine + Uroporphyrinogen III <=> 2 S-Adenosyl-L-homocysteine + Precorrin 2 (R03194, EC 2.1.1.107). Catalysed by uroporphyrin-III C-methyltransferase: MTLP_06740.
Step 2: Precorrin 2 => Sirohydrochlorin. Precorrin 2 + NAD+ <=> Sirohydrochlorin + NADH + H+ (R03947, EC 1.3.1.76). Catalysed by precorrin-2 dehydrogenase: MTLP_04290.
Step 3: Sirohydrochlorin => Cobalt-sirohydrochlorin. Sirohydrochlorin + Cobalt ion <=> Cobalt-sirohydrochlorin + 2 H+ (R05807, EC 4.99.1.3). Catalysed by sirohydrochlorin cobalto/nickelchelatase: MTLP_03870.
Step 4: Cobalt-sirohydrochlorin => Cobalt-factor III. Cobalt-sirohydrochlorin + S-Adenosyl-L-methionine <=> Cobalt-factor III + S-Adenosyl-L-homocysteine (R05808, EC 2.1.1.151). Catalysed by precorrin-2/cobalt-factor-2 C20-methyltransferase: MTLP_06360.
Step 5: Cobalt-factor III => Cobalt-precorrin 4. S-Adenosyl-L-methionine + Cobalt-factor III + Reduced acceptor <=> S-Adenosyl-L-homocysteine + Cobalt-precorrin 4 + Acceptor (R11580, EC 2.1.1.272). Catalysed by precorrin-3B C17-methyltransferase / cobalt-factor III methyltransferase: MTLP_07370.
Step 6: Cobalt-precorrin 4 => Cobalt-precorrin 5A. Cobalt-precorrin 4 + S-Adenosyl-L-methionine <=> Cobalt-precorrin 5A + S-Adenosyl-L-homocysteine (R05810, EC 2.1.1.271). Catalysed by precorrin-4/cobalt-precorrin-4 C11-methyltransferase: MTLP_06350.
Step 7: Cobalt-precorrin 5A => Cobalt-precorrin 5B. Cobalt-precorrin 5A + H2O <=> Cobalt-precorrin 5B + Acetaldehyde (R07772, EC 3.7.1.12). Catalysed by cobalt-precorrin 5A hydrolase: MTLP_07360.
Step 8: Cobalt-precorrin 5B => Cobalt-precorrin 6. Cobalt-precorrin 5B + S-Adenosyl-L-methionine <=> Cobalt-precorrin 6 + S-Adenosyl-L-homocysteine (R07773, EC 2.1.1.195). Catalysed by cobalt-precorrin-5B (C1)-methyltransferase: MTLP_07390.
Step 9: Cobalt-precorrin 6 => Cobalt-dihydro-precorrin 6. Reaction R05812. No gene is listed for this step.
Step 10: Cobalt-dihydro-precorrin 6 => Cobalt-precorrin 7. Cobalt-dihydro-precorrin 6 + S-Adenosyl-L-methionine <=> Cobalt-precorrin 7 + S-Adenosyl-L-homocysteine + CO2 (R07774, EC 2.1.1.196). Catalysed by cobalt-precorrin-6B (C15)-methyltransferase: MTLP_06370.
Step 11: Cobalt-precorrin 7 => Cobalt-precorrin 8. Cobalt-precorrin 7 + S-Adenosyl-L-methionine <=> Cobalt-precorrin 8 + S-Adenosyl-L-homocysteine (R07775, EC 2.1.1.289). Catalysed by cobalt-precorrin-7 (C5)-methyltransferase: cbiE (MTLP_07400).
Step 12: Cobalt-precorrin 8 <=> Cobyrinate (R05814, EC 5.4.99.60). Catalysed by precorrin-8X/cobalt-precorrin-8 methylmutase: MTLP_07380.
Step 13: Cobyrinate => Cob(II)yrinate a,c diamide. Cobyrinate + 2 L-Glutamine + 2 ATP + 2 H2O <=> Cob(II)yrinate a,c diamide + 2 L-Glutamate + 2 ADP + 2 Orthophosphate (R05815, EC 6.3.5.11). Catalysed by cobyrinic acid a,c-diamide synthase: MTLP_06220.

## Heme biosynthesis, plants and bacteria, glutamate => heme (module M00121, partly present)
Step 1: L-Glutamate => L-Glutamyl-tRNA(Glu). tRNA(Glu) + L-Glutamate + ATP <=> L-Glutamyl-tRNA(Glu) + Diphosphate + AMP (R05578, EC 6.1.1.17). Catalysed by glutamyl-tRNA synthetase: MTLP_01920.
Step 2: L-Glutamyl-tRNA(Glu) => (S)-4-Amino-5-oxopentanoate. L-Glutamyl-tRNA(Glu) + NADPH + H+ <=> (S)-4-Amino-5-oxopentanoate + tRNA(Glu) + NADP+ (R04109, EC 1.2.1.70). Catalysed by glutamyl-tRNA reductase: MTLP_04300.
Step 3: (S)-4-Amino-5-oxopentanoate => 5-Aminolevulinate. 5-Aminolevulinate <=> (S)-4-Amino-5-oxopentanoate (R02272, EC 5.4.3.8). Catalysed by glutamate-1-semialdehyde 2,1-aminomutase: hemL (MTLP_06720).
Step 4: 5-Aminolevulinate => Porphobilinogen. 2 5-Aminolevulinate <=> Porphobilinogen + 2 H2O (R00036, EC 4.2.1.24). Catalysed by porphobilinogen synthase: MTLP_04310.
Step 5: Porphobilinogen => Hydroxymethylbilane. 4 Porphobilinogen + H2O <=> Hydroxymethylbilane + 4 Ammonia (R00084, EC 2.5.1.61). Catalysed by hydroxymethylbilane synthase: MTLP_06730.
Step 6: Hydroxymethylbilane => Uroporphyrinogen III. Hydroxymethylbilane <=> Uroporphyrinogen III + H2O (R03165, EC 4.2.1.75). Catalysed by uroporphyrinogen-III synthase: MTLP_12470.
Step 7: Uroporphyrinogen III => Coproporphyrinogen III. Uroporphyrinogen III <=> Coproporphyrinogen III + 4 CO2 (R03197, EC 4.1.1.37). Catalysed by uroporphyrinogen decarboxylase: MTLP_00370.
Step 8: Coproporphyrinogen III => Protoporphyrinogen IX. Reaction R03220 or R06895. No gene is listed for this step.
Step 9: Protoporphyrinogen IX => Protoporphyrin. Reaction R03222 or R09489 or R12605. No gene is listed for this step.
Step 10: Protoporphyrin => Heme. Reaction R00310. No gene is listed for this step.

## Cobalamin biosynthesis, cobyrinate a,c-diamide => cobalamin (module M00122, partly present)
Step 1: Cob(II)yrinate a,c diamide => Adenosyl cobyrinate a,c diamide. 2 ATP + 2 Cob(II)yrinate a,c diamide + [Reduced NADPH---hemoprotein reductase] <=> 2 Triphosphate + 2 Adenosyl cobyrinate a,c diamide + [Oxidized NADPH---hemoprotein reductase] (R12184, EC 2.5.1.17). Catalysed by cob(I)alamin adenosyltransferase: MTLP_08990.
Step 2: Adenosyl cobyrinate a,c diamide => Adenosyl cobyrinate hexaamide. Adenosyl cobyrinate a,c diamide + 4 L-Glutamine + 4 ATP + 4 H2O <=> Adenosyl cobyrinate hexaamide + 4 L-Glutamate + 4 Orthophosphate + 4 ADP (R05225, EC 6.3.5.10). Catalysed by adenosylcobyric acid synthase: MTLP_11960.
Step 3: Adenosyl cobyrinate hexaamide => Adenosyl cobinamide. ATP + Adenosyl cobyrinate hexaamide + (R)-1-Aminopropan-2-ol <=> ADP + Orthophosphate + Adenosyl cobinamide (R07302, EC 6.3.1.10). Catalysed by adenosylcobinamide-phosphate synthase: MTLP_11980.
Step 4: Adenosyl cobinamide => Adenosyl cobinamide phosphate. Reaction R05221 or R06558. No gene is listed for this step.
* Alternative to steps 3-4: Adenosyl cobyrinate hexaamide => Adenosyl cobinamide phosphate. Adenosyl cobyrinate hexaamide + D-1-Aminopropan-2-ol O-phosphate + ATP <=> Adenosyl cobinamide phosphate + ADP + Orthophosphate (R06529, EC 6.3.1.10). Catalysed by adenosylcobinamide-phosphate synthase: MTLP_11980.
Step 5: Adenosyl cobinamide phosphate => Adenosine-GDP-cobinamide. Adenosyl cobinamide phosphate + GTP <=> Adenosine-GDP-cobinamide + Diphosphate (R05222, EC 2.7.7.62). Catalysed by adenosylcobinamide-phosphate guanylyltransferase: MTLP_07350.
Step 6: New starting compound: Dimethylbenzimidazole => N1-(5-Phospho-alpha-D-ribosyl)-5,6-dimethylbenzimidazole. Nicotinate D-ribonucleotide + Dimethylbenzimidazole <=> Nicotinate + N1-(5-Phospho-alpha-D-ribosyl)-5,6-dimethylbenzimidazole + H+ (R04148, EC 2.4.2.21). Catalysed by nicotinate-nucleotide--dimethylbenzimidazole phosphoribosyltransferase: cobT (MTLP_10000).
Step 7: N1-(5-Phospho-alpha-D-ribosyl)-5,6-dimethylbenzimidazole => alpha-Ribazole. Reaction R04594. No gene is listed for this step.
Step 8: Adenosine-GDP-cobinamide + alpha-Ribazole => Cobamide coenzyme. Cobamide coenzyme + GMP <=> Adenosine-GDP-cobinamide + alpha-Ribazole (R05223, EC 2.7.8.26). Catalysed by adenosylcobinamide-GDP ribazoletransferase: cobS (MTLP_07340).

## Cobalamin biosynthesis, aerobic, uroporphyrinogen III => precorrin 2 => cobyrinate a,c-diamide (module M00925, partly present)
Step 1: Uroporphyrinogen III => Precorrin 2. Reaction R03194 (MTLP_06740), as in step 1 of module M00924.
Step 2: Precorrin 2 => Precorrin 3A. S-Adenosyl-L-methionine + Precorrin 2 <=> S-Adenosyl-L-homocysteine + Precorrin 3A + H+ (R03948, EC 2.1.1.130). Catalysed by precorrin-2/cobalt-factor-2 C20-methyltransferase: MTLP_06360.
Step 3: Precorrin 3A => Precorrin 3B. Reaction R05217. No gene is listed for this step.
Step 4: Precorrin 3B => Precorrin 4. S-Adenosyl-L-methionine + Precorrin 3B <=> S-Adenosyl-L-homocysteine + Precorrin 4 (R05180, EC 2.1.1.131). Catalysed by precorrin-3B C17-methyltransferase / cobalt-factor III methyltransferase: MTLP_07370.
Step 5: Precorrin 4 => Precorrin 5. S-Adenosyl-L-methionine + Precorrin 4 <=> S-Adenosyl-L-homocysteine + Precorrin 5 (R05181, EC 2.1.1.133). Catalysed by precorrin-4/cobalt-precorrin-4 C11-methyltransferase: MTLP_06350.
Step 6: Precorrin 5 => Precorrin 6X. Reaction R05219. No gene is listed for this step.
Step 7: Precorrin 6X => Precorrin 6Y. Reaction R05150. No gene is listed for this step.
Step 8: Precorrin 6Y => Precorrin 8X. Reaction R05149. No gene is listed for this step.
Step 9: Precorrin 8X <=> Hydrogenobyrinate (R05177, EC 5.4.99.61). Catalysed by precorrin-8X/cobalt-precorrin-8 methylmutase: MTLP_07380.
Step 10: Hydrogenobyrinate => Hydrogenobyrinate a,c diamide. Hydrogenobyrinate + 2 L-Glutamine + 2 ATP + 2 H2O <=> Hydrogenobyrinate a,c diamide + 2 Orthophosphate + 2 L-Glutamate + 2 ADP (R05224, EC 6.3.5.9). Catalysed by cobyrinic acid a,c-diamide synthase: MTLP_06220.
Step 11: Hydrogenobyrinate a,c diamide => Cob(II)yrinate a,c diamide. Reaction R05227. No gene is listed for this step.

## Coenzyme F430 biosynthesis, sirohydrochlorin => coenzyme F430 (module M00836, partly present)
Step 1: Sirohydrochlorin => Nickel-sirohydrochlorin. Sirohydrochlorin + Nickel(2+) <=> Nickel-sirohydrochlorin + 2 H+ (R11626, EC 4.99.1.11). Catalysed by sirohydrochlorin cobalto/nickelchelatase: MTLP_03870.
Step 2: Nickel-sirohydrochlorin => Nickel-sirohydrochlorin a,c-diamide. Nickel-sirohydrochlorin + 2 ATP + 2 L-Glutamine + 2 H2O <=> Nickel-sirohydrochlorin a,c-diamide + 2 ADP + 2 L-Glutamate + 2 Orthophosphate (R11627, EC 6.3.5.12). Catalysed by Ni-sirohydrochlorin a,c-diamide synthase: MTLP_01910.
Step 3: Nickel-sirohydrochlorin a,c-diamide => 15,17(3)-Seco-F430-17(3)-acid. ATP + Nickel-sirohydrochlorin a,c-diamide + 3 Reduced acceptor + H2O <=> ADP + Orthophosphate + 15,17(3)-Seco-F430-17(3)-acid + 3 Acceptor (R11628, EC 6.3.3.7). Catalysed by Ni-sirohydrochlorin a,c-diamide reductive cyclase subunit CfbD: MTLP_03850.
Step 4: 15,17(3)-Seco-F430-17(3)-acid => Coenzyme F430. 15,17(3)-Seco-F430-17(3)-acid + ATP <=> Coenzyme F430 + ADP + Orthophosphate (R11629, EC 6.4.1.9). Catalysed by coenzyme F430 synthetase: MTLP_03860.

## Further reactions
* Cob(I)yrinate a,c diamide => Adenosyl cobyrinate a,c diamide. Cob(I)yrinate a,c diamide + ATP <=> Adenosyl cobyrinate a,c diamide + Triphosphate (R05220, EC 2.5.1.17). Catalysed by cob(I)alamin adenosyltransferase: MTLP_08990.
* Uroporphyrinogen I => Coproporphyrinogen I. Uroporphyrinogen I <=> Coproporphyrinogen I + 4 CO2 (R04972, EC 4.1.1.37). Catalysed by uroporphyrinogen decarboxylase: MTLP_00370.
* Protoporphyrin => Magnesium protoporphyrin. ATP + Protoporphyrin + Magnesium cation + H2O <=> ADP + Orthophosphate + Magnesium protoporphyrin + 2 H+ (R03877, EC 6.6.1.1). Catalysed by magnesium chelatase subunit H: MTLP_12380, MTLP_12490; magnesium chelatase subunit D: MTLP_12480.
* Adenosyl cobinamide => Adenosyl cobyrinate hexaamide. Adenosyl cobyrinate hexaamide + (R)-1-Aminopropan-2-ol <=> Adenosyl cobinamide + H2O (R05226, EC 3.5.1.90). Catalysed by adenosylcobinamide hydrolase: MTLP_08190.
* Cob(I)alamin => Cobamide coenzyme. ATP + Cob(I)alamin <=> Triphosphate + Cobamide coenzyme (R01492, EC 2.5.1.17). Catalysed by cob(I)alamin adenosyltransferase: MTLP_08990.
* L-Threonine O-3-phosphate => D-1-Aminopropan-2-ol O-phosphate. L-Threonine O-3-phosphate <=> D-1-Aminopropan-2-ol O-phosphate + CO2 (R06530, EC 4.1.1.81). Catalysed by threonine-phosphate decarboxylase: MTLP_11970.
* Cobinamide => Adenosyl cobinamide. ATP + Cobinamide <=> Triphosphate + Adenosyl cobinamide (R07268, EC 2.5.1.17). Catalysed by cob(I)alamin adenosyltransferase: MTLP_08990.
